Organism: Spirodela polyrhiza
Source: PlantRegMap
Method: promoter scan with the factor's binding motif, no further support

Genes with the motif in their promoter (801):
Spipo0G0001400, Spipo0G0001600, Spipo0G0005400, Spipo0G0006800, Spipo0G0012500, Spipo0G0015700, Spipo0G0029400, Spipo0G0033100, Spipo0G0043500, Spipo0G0044500, Spipo0G0044700, Spipo0G0044800, Spipo0G0045000, Spipo0G0054600, Spipo0G0054700, Spipo0G0065200, Spipo0G0068500, Spipo0G0070700, Spipo0G0074200, Spipo0G0080300, Spipo0G0081900, Spipo0G0082000, Spipo0G0085800, Spipo0G0087500, Spipo0G0092200,
Spipo0G0092300, Spipo0G0096300, Spipo0G0096600, Spipo0G0104100, Spipo0G0104700, Spipo0G0107800, Spipo0G0114900, Spipo0G0115300, Spipo0G0119500, Spipo0G0123000, Spipo0G0128200, Spipo0G0129000, Spipo0G0129100, Spipo0G0130400, Spipo0G0134900, Spipo0G0135000, Spipo0G0140100, Spipo0G0142800, Spipo0G0152000, Spipo0G0156100, Spipo0G0158200, Spipo0G0162200, Spipo0G0162700, Spipo0G0169000, Spipo0G0170300,
Spipo0G0171500, Spipo0G0171600, Spipo0G0171700, Spipo0G0174100, Spipo0G0175500, Spipo0G0179000, Spipo10G0000100, Spipo10G0002300, Spipo10G0009400, Spipo10G0010100, Spipo10G0010700, Spipo10G0011300, Spipo10G0012900, Spipo10G0013800, Spipo10G0015600, Spipo10G0022500, Spipo10G0023900, Spipo10G0024000, Spipo10G0027200, Spipo10G0046300, Spipo10G0053900, Spipo11G0001800, Spipo11G0003400, Spipo11G0003500, Spipo11G0004800,
Spipo11G0004900, Spipo11G0006400, Spipo11G0006500, Spipo11G0011600, Spipo11G0013900, Spipo11G0016800, Spipo11G0020800, Spipo11G0022700, Spipo11G0024000, Spipo11G0024300, Spipo11G0025600, Spipo11G0028700, Spipo11G0033900, Spipo11G0034400, Spipo11G0039000, Spipo11G0039100, Spipo11G0040800, Spipo11G0040900, Spipo11G0058600, Spipo11G0058800, Spipo11G0059400, Spipo11G0061000, Spipo12G0005200, Spipo12G0005500, Spipo12G0007900,
Spipo12G0008400, Spipo12G0017200, Spipo12G0017900, Spipo12G0036200, Spipo12G0038000, Spipo12G0045200, Spipo12G0046100, Spipo12G0049300, Spipo12G0049800, Spipo12G0051100, Spipo12G0051800, Spipo12G0052900, Spipo12G0054900, Spipo12G0056200, Spipo12G0061300, Spipo12G0061900, Spipo12G0064600, Spipo13G0001400, Spipo13G0001800, Spipo13G0004200, Spipo13G0005800, Spipo13G0006400, Spipo13G0006900, Spipo13G0007400, Spipo13G0009300,
Spipo13G0009800, Spipo13G0010600, Spipo13G0013700, Spipo13G0013800, Spipo13G0013900, Spipo13G0020200, Spipo13G0029300, Spipo13G0031100, Spipo13G0032300, Spipo13G0034400, Spipo13G0038500, Spipo13G0045900, Spipo13G0046000, Spipo13G0050900, Spipo13G0052700, Spipo14G0002300, Spipo14G0005200, Spipo14G0006900, Spipo14G0011300, Spipo14G0016700, Spipo14G0018100, Spipo14G0020300, Spipo14G0020800, Spipo14G0025200, Spipo14G0025800,
Spipo14G0027600, Spipo14G0028000, Spipo14G0028300, Spipo14G0030200, Spipo14G0030600, Spipo14G0030700, Spipo14G0041300, Spipo14G0046400, Spipo14G0047500, Spipo14G0049000, Spipo14G0054600, Spipo14G0055800, Spipo14G0055900, Spipo14G0057700, Spipo15G0002100, Spipo15G0005900, Spipo15G0007400, Spipo15G0008300, Spipo15G0008400, Spipo15G0013900, Spipo15G0016500, Spipo15G0017700, Spipo15G0018300, Spipo15G0018800, Spipo15G0020300,
Spipo15G0021800, Spipo15G0026200, Spipo15G0034400, Spipo15G0039200, Spipo15G0039500, Spipo15G0043800, Spipo15G0043900, Spipo15G0044800, Spipo15G0045600, Spipo16G0002700, Spipo16G0004300, Spipo16G0006200, Spipo16G0007200, Spipo16G0008700, Spipo16G0015400, Spipo16G0015500, Spipo16G0016100, Spipo16G0018800, Spipo16G0022000, Spipo16G0023500, Spipo16G0023600, Spipo16G0024900, Spipo16G0026200, Spipo16G0031900, Spipo16G0032100,
Spipo16G0033900, Spipo16G0034300, Spipo16G0034500, Spipo16G0036500, Spipo16G0036600, Spipo16G0038000, Spipo16G0039000, Spipo16G0040700, Spipo16G0042200, Spipo16G0043800, Spipo16G0046600, Spipo16G0048400, Spipo16G0049100, Spipo16G0054700, Spipo17G0006500, Spipo17G0013900, Spipo17G0014700, Spipo17G0022900, Spipo17G0031000, Spipo17G0031900, Spipo17G0032000, Spipo17G0032700, Spipo17G0033100, Spipo17G0033600, Spipo17G0034100,
Spipo17G0034400, Spipo17G0034700, Spipo17G0037100, Spipo17G0040100, Spipo17G0040200, Spipo17G0041000, Spipo17G0042700, Spipo17G0044800, Spipo17G0047500, Spipo17G0049300, Spipo17G0049400, Spipo18G0000500, Spipo18G0009300, Spipo18G0011000, Spipo18G0011100, Spipo18G0011200, Spipo18G0011700, Spipo18G0015700, Spipo18G0015800, Spipo18G0016600, Spipo18G0016700, Spipo18G0020700, Spipo18G0023200, Spipo18G0035400, Spipo18G0036400,
Spipo18G0037100, Spipo19G0002000, Spipo19G0005300, Spipo19G0005900, Spipo19G0006200, Spipo19G0006500, Spipo19G0007700, Spipo19G0014600, Spipo19G0016100, Spipo19G0019300, Spipo19G0022300, Spipo19G0026500, Spipo19G0032800, Spipo19G0036800, Spipo1G0000100, Spipo1G0000700, Spipo1G0002300, Spipo1G0002400, Spipo1G0004600, Spipo1G0004700, Spipo1G0005700, Spipo1G0006500, Spipo1G0006600, Spipo1G0006700, Spipo1G0009000,
Spipo1G0010900, Spipo1G0012300, Spipo1G0013100, Spipo1G0014100, Spipo1G0014500, Spipo1G0017100, Spipo1G0017200, Spipo1G0022600, Spipo1G0023000, Spipo1G0023100, Spipo1G0025900, Spipo1G0026800, Spipo1G0027000, Spipo1G0029300, Spipo1G0032600, Spipo1G0033500, Spipo1G0033600, Spipo1G0034000, Spipo1G0044100, Spipo1G0044300, Spipo1G0046300, Spipo1G0053000, Spipo1G0053500, Spipo1G0053600, Spipo1G0054300,
Spipo1G0062100, Spipo1G0064300, Spipo1G0070700, Spipo1G0070800, Spipo1G0071400, Spipo1G0071500, Spipo1G0075000, Spipo1G0081000, Spipo1G0083500, Spipo1G0086200, Spipo1G0089800, Spipo1G0090600, Spipo1G0090700, Spipo1G0094300, Spipo1G0101900, Spipo1G0102500, Spipo1G0102700, Spipo1G0107900, Spipo1G0109600, Spipo1G0110200, Spipo1G0125500, Spipo1G0126200, Spipo20G0002700, Spipo20G0002800, Spipo20G0008800,
Spipo20G0010400, Spipo20G0013000, Spipo20G0014600, Spipo20G0014700, Spipo20G0022500, Spipo20G0023900, Spipo20G0027700, Spipo20G0027800, Spipo20G0028000, Spipo20G0031300, Spipo20G0036200, Spipo20G0036300, Spipo21G0001700, Spipo21G0004000, Spipo21G0007600, Spipo21G0010500, Spipo21G0011200, Spipo21G0011500, Spipo21G0012800, Spipo21G0015200, Spipo21G0015500, Spipo21G0017000, Spipo21G0022400, Spipo21G0023100, Spipo21G0023200,
Spipo21G0029200, Spipo21G0029800, Spipo21G0031600, Spipo21G0031900, Spipo21G0035900, Spipo21G0036800, Spipo21G0036900, Spipo21G0037000, Spipo21G0037200, Spipo21G0038600, Spipo21G0038700, Spipo22G0002000, Spipo22G0005200, Spipo22G0007400, Spipo22G0007500, Spipo22G0009500, Spipo22G0010100, Spipo22G0013000, Spipo22G0013800, Spipo22G0016500, Spipo22G0017000, Spipo22G0017300, Spipo22G0019900, Spipo22G0020500, Spipo22G0022400,
Spipo22G0026300, Spipo22G0026800, Spipo22G0028200, Spipo22G0028600, Spipo22G0032200, Spipo22G0032800, Spipo22G0033200, Spipo22G0035000, Spipo22G0035100, Spipo22G0036600, Spipo22G0037400, Spipo22G0038500, Spipo22G0040000, Spipo23G0002600, Spipo23G0002700, Spipo23G0013500, Spipo23G0014100, Spipo23G0019900, Spipo23G0020200, Spipo23G0021800, Spipo23G0023000, Spipo23G0024900, Spipo23G0025000, Spipo23G0028400, Spipo23G0029500,
Spipo23G0030700, Spipo23G0030800, Spipo23G0030900, Spipo23G0035300, Spipo23G0036200, Spipo23G0036300, Spipo23G0043600, Spipo24G0002600, Spipo24G0008700, Spipo24G0011300, Spipo24G0012600, Spipo24G0016400, Spipo24G0019800, Spipo24G0020500, Spipo24G0020600, Spipo24G0025000, Spipo24G0027400, Spipo25G0001500, Spipo25G0004800, Spipo25G0015500, Spipo25G0017400, Spipo25G0018300, Spipo25G0018400, Spipo26G0002000, Spipo26G0002100,
Spipo26G0005400, Spipo26G0012400, Spipo26G0014200, Spipo27G0005500, Spipo27G0008600, Spipo27G0015000, Spipo27G0015500, Spipo27G0015600, Spipo27G0017900, Spipo27G0021100, Spipo28G0003800, Spipo28G0004400, Spipo28G0007700, Spipo28G0009700, Spipo28G0011900, Spipo28G0012500, Spipo28G0013100, Spipo28G0013400, Spipo28G0014300, Spipo28G0014500, Spipo28G0014700, Spipo28G0015800, Spipo28G0020200, Spipo28G0022200, Spipo28G0025100,
Spipo29G0001600, Spipo29G0002000, Spipo29G0006500, Spipo29G0007700, Spipo29G0009400, Spipo29G0009700, Spipo29G0012000, Spipo29G0015400, Spipo29G0018000, Spipo29G0018300, Spipo29G0018400, Spipo29G0019200, Spipo29G0019300, Spipo29G0019400, Spipo29G0023700, Spipo29G0024600, Spipo29G0026300, Spipo2G0003700, Spipo2G0006200, Spipo2G0006800, Spipo2G0010100, Spipo2G0010800, Spipo2G0011900, Spipo2G0012100, Spipo2G0021100,
Spipo2G0028700, Spipo2G0028800, Spipo2G0029900, Spipo2G0030100, Spipo2G0030200, Spipo2G0033400, Spipo2G0034000, Spipo2G0034100, Spipo2G0036300, Spipo2G0038100, Spipo2G0038200, Spipo2G0040200, Spipo2G0040300, Spipo2G0042300, Spipo2G0042500, Spipo2G0042700, Spipo2G0043300, Spipo2G0043400, Spipo2G0044600, Spipo2G0055600, Spipo2G0062800, Spipo2G0067300, Spipo2G0070400, Spipo2G0070900, Spipo2G0071300,
Spipo2G0071800, Spipo2G0072000, Spipo2G0079500, Spipo2G0079600, Spipo2G0079900, Spipo2G0091000, Spipo2G0091900, Spipo2G0093600, Spipo2G0093700, Spipo2G0094400, Spipo2G0094900, Spipo2G0100300, Spipo2G0104400, Spipo2G0104600, Spipo2G0112700, Spipo2G0116500, Spipo2G0117000, Spipo2G0120700, Spipo2G0121000, Spipo2G0124300, Spipo2G0125200, Spipo30G0000600, Spipo30G0004000, Spipo30G0005100, Spipo30G0006000,
Spipo30G0006600, Spipo30G0006700, Spipo30G0006800, Spipo31G0000400, Spipo31G0000600, Spipo31G0002300, Spipo31G0004900, Spipo31G0005000, Spipo31G0005400, Spipo31G0006600, Spipo31G0008400, Spipo31G0012200, Spipo32G0003600, Spipo32G0007000, Spipo32G0007300, Spipo32G0009000, Spipo32G0010900, Spipo32G0012600, Spipo3G0000600, Spipo3G0001900, Spipo3G0002500, Spipo3G0006000, Spipo3G0011000, Spipo3G0014300, Spipo3G0017100,
Spipo3G0021700, Spipo3G0026900, Spipo3G0027300, Spipo3G0028300, Spipo3G0032500, Spipo3G0037900, Spipo3G0038000, Spipo3G0041900, Spipo3G0042600, Spipo3G0042700, Spipo3G0043100, Spipo3G0044800, Spipo3G0045900, Spipo3G0046000, Spipo3G0049000, Spipo3G0050400, Spipo3G0055300, Spipo3G0068300, Spipo3G0071200, Spipo3G0073200, Spipo3G0075600, Spipo3G0080500, Spipo3G0080600, Spipo3G0081000, Spipo3G0084600,
Spipo3G0084900, Spipo3G0085400, Spipo3G0089900, Spipo3G0090000, Spipo3G0093700, Spipo3G0094300, Spipo3G0097500, Spipo3G0103300, Spipo3G0103900, Spipo3G0104900, Spipo3G0105700, Spipo3G0108500, Spipo3G0108700, Spipo3G0110200, Spipo3G0110900, Spipo3G0111000, Spipo4G0000400, Spipo4G0001700, Spipo4G0002000, Spipo4G0002900, Spipo4G0004800, Spipo4G0005300, Spipo4G0008300, Spipo4G0008800, Spipo4G0019200,
Spipo4G0019700, Spipo4G0020500, Spipo4G0029700, Spipo4G0030900, Spipo4G0032000, Spipo4G0034000, Spipo4G0036100, Spipo4G0040900, Spipo4G0041700, Spipo4G0041800, Spipo4G0047800, Spipo4G0049900, Spipo4G0050200, Spipo4G0050700, Spipo4G0051000, Spipo4G0052000, Spipo4G0054400, Spipo4G0054700, Spipo4G0061900, Spipo4G0065600, Spipo4G0066000, Spipo4G0079100, Spipo4G0086000, Spipo4G0087800, Spipo4G0088400,
Spipo4G0091400, Spipo4G0093200, Spipo4G0095100, Spipo4G0098800, Spipo4G0100700, Spipo4G0105400, Spipo4G0107700, Spipo4G0109500, Spipo4G0109700, Spipo4G0110100, Spipo4G0111300, Spipo4G0111600, Spipo4G0113600, Spipo4G0114700, Spipo4G0115100, Spipo4G0115200, Spipo5G0002500, Spipo5G0005000, Spipo5G0006300, Spipo5G0007100, Spipo5G0008300, Spipo5G0008800, Spipo5G0009300, Spipo5G0011300, Spipo5G0011400,
Spipo5G0015500, Spipo5G0018400, Spipo5G0019300, Spipo5G0020300, Spipo5G0020800, Spipo5G0024000, Spipo5G0024100, Spipo5G0028900, Spipo5G0032700, Spipo5G0034100, Spipo5G0045200, Spipo5G0047100, Spipo5G0049900, Spipo5G0053000, Spipo5G0057700, Spipo5G0060000, Spipo5G0060600, Spipo5G0060900, Spipo5G0062100, Spipo5G0065700, Spipo5G0068200, Spipo5G0068600, Spipo5G0068900, Spipo5G0069000, Spipo5G0069200,
Spipo5G0069300, Spipo5G0073000, Spipo6G0006900, Spipo6G0007500, Spipo6G0008900, Spipo6G0016000, Spipo6G0019400, Spipo6G0022400, Spipo6G0025600, Spipo6G0027300, Spipo6G0028300, Spipo6G0029000, Spipo6G0029500, Spipo6G0030700, Spipo6G0034700, Spipo6G0035900, Spipo6G0038600, Spipo6G0041500, Spipo6G0042600, Spipo6G0064300, Spipo6G0066100, Spipo6G0067500, Spipo6G0073100, Spipo7G0000500, Spipo7G0000900,
Spipo7G0003700, Spipo7G0009500, Spipo7G0013100, Spipo7G0015200, Spipo7G0015700, Spipo7G0016000, Spipo7G0018400, Spipo7G0018900, Spipo7G0019000, Spipo7G0022200, Spipo7G0024000, Spipo7G0025000, Spipo7G0027300, Spipo7G0028200, Spipo7G0032900, Spipo7G0037300, Spipo7G0040400, Spipo7G0047300, Spipo7G0048900, Spipo7G0051300, Spipo7G0051500, Spipo7G0052800, Spipo7G0055900, Spipo7G0062400, Spipo7G0063900,
Spipo7G0065200, Spipo7G0066900, Spipo7G0067100, Spipo7G0069000, Spipo7G0069400, Spipo8G0001600, Spipo8G0005500, Spipo8G0009000, Spipo8G0010400, Spipo8G0011600, Spipo8G0025100, Spipo8G0029800, Spipo8G0029900, Spipo8G0031300, Spipo8G0031600, Spipo8G0035000, Spipo8G0037200, Spipo8G0037800, Spipo8G0039100, Spipo8G0039200, Spipo8G0039600, Spipo8G0039700, Spipo8G0039800, Spipo8G0044900, Spipo8G0047800,
Spipo8G0047900, Spipo8G0048900, Spipo8G0049700, Spipo8G0049800, Spipo8G0053900, Spipo8G0055100, Spipo8G0055300, Spipo8G0055600, Spipo8G0059100, Spipo8G0060000, Spipo8G0064100, Spipo8G0065300, Spipo8G0069500, Spipo9G0001900, Spipo9G0005700, Spipo9G0006200, Spipo9G0009700, Spipo9G0010300, Spipo9G0011000, Spipo9G0013600, Spipo9G0015100, Spipo9G0018500, Spipo9G0018700, Spipo9G0019300, Spipo9G0020200,
Spipo9G0020300, Spipo9G0020900, Spipo9G0021500, Spipo9G0022500, Spipo9G0026100, Spipo9G0026200, Spipo9G0029200, Spipo9G0035100, Spipo9G0035600, Spipo9G0035800, Spipo9G0041300, Spipo9G0043400, Spipo9G0044100, Spipo9G0044400, Spipo9G0046100, Spipo9G0046200, Spipo9G0048000, Spipo9G0052400, Spipo9G0053200, Spipo9G0054400, Spipo9G0055300, Spipo9G0059300, Spipo9G0059900, Spipo9G0064100, Spipo9G0067300,
Spipo9G0069300

Regulon: Spipo7G0048200 targets
